One subsystem of EMBL GEMs Methylobacterium nodulans ORS 2060, a genome-scale metabolic model of Methylobacterium nodulans ORS 2060: 42 reactions and 40 genes.
The model file names no subsystems; reactions are grouped by the subsystem or pathway that their identifiers have in BiGG, VMH, KEGG or MetaCyc, so a group may be only a fragment of its pathway.

1. Acetylornithine deacetylase, EC 3.5.1.16
   N2-Acetyl-L-ornithine + H2O -> Acetate + Ornithine  (cytosol)
   Genes: WP_012631353.1 or WP_015930215.1

2. Ornithine carbamoyltransferase, EC 2.1.3.3
   Carbamoyl phosphate + Ornithine <-> L-Citrulline + H+ + Phosphate  (cytosol)
   Genes: WP_015933751.1

3. Argininosuccinate synthase, EC 6.3.4.5
   L-Aspartate + ATP + L-Citrulline -> AMP + N(omega)-(L-Arginino)succinate + H+ + Diphosphate  (cytosol)
   Genes: WP_015933681.1

4. Argininosuccinate lyase, EC 4.3.2.1
   N(omega)-(L-Arginino)succinate <-> L-Arginine + Fumarate  (cytosol)
   Genes: WP_015933598.1

5. L Arginine pyruvate transaminase, EC 2.6.1.84
   L-Arginine + Pyruvate <-> L-Alanine + 2-Oxoarginine  (cytosol)
   Genes: WP_012631286.1

6. Oxoarginine decarboxylase, EC 4.1.1.75
   H+ + 2-Oxoarginine -> CO2 + 4-Guanidinobutanal  (cytosol)

7. 4 Guanidinobutanoate, EC 1.2.1.54
   H2O + NAD+ + 4-Guanidinobutanal -> 2 H+ + NADH + 4 Guanidinobutanoate  (cytosol)
   Genes: WP_015931949.1

8. 4-Guanidinobutanoate amidinohydrolase, EC 3.5.3.7
   H2O + 4 Guanidinobutanoate -> 4-Aminobutanoate + Urea  (cytosol)
   Genes: WP_015933960.1

9. Arginine succinyltransferase, EC 2.3.1.109
   L-Arginine + Succinyl-CoA -> CoA + H+ + N2-Succinyl-L-arginine  (cytosol)

10. Succinylarginine dihydrolase, EC 3.5.3.23
   2 H+ + 2 H2O + N2-Succinyl-L-arginine -> CO2 + 2 Ammonium + N2-Succinyl-L-ornithine  (cytosol)
   Genes: WP_015933752.1

11. Succinylornithine transaminase, EC 2.6.1.81
   2-Oxoglutarate + N2-Succinyl-L-ornithine -> L-Glutamate + N2-Succinyl-L-glutamate 5-semialdehyde  (cytosol)
   Genes: WP_015933752.1

12. N-acetylglutamate synthase, EC 2.3.1.1
   Acetyl-CoA + L-Glutamate -> N-Acetyl-L-glutamate + CoA + H+  (cytosol)
   Genes: WP_015928397.1

13. Acetylglutamate kinase, EC 2.7.2.8
   N-Acetyl-L-glutamate + ATP -> N-Acetyl-L-glutamyl 5-phosphate + ADP  (cytosol)
   Genes: WP_015928079.1

14. N-acetyl-g-glutamyl-phosphate reductase, EC 1.2.1.38
   N-Acetyl-L-glutamate 5-semialdehyde + NADP+ + Phosphate <-> N-Acetyl-L-glutamyl 5-phosphate + H+ + NADPH  (cytosol)
   Genes: WP_015931791.1

15. Acetylornithine transaminase, EC 2.6.1.11
   N2-Acetyl-L-ornithine + 2-Oxoglutarate <-> N-Acetyl-L-glutamate 5-semialdehyde + L-Glutamate  (cytosol)
   Genes: WP_015933752.1

16. N-acetylornithine deacetylase
   N-Acetyl-L-glutamate 5-semialdehyde + H2O -> Acetate + L-Glutamate 5-semialdehyde  (cytosol)
   Genes: WP_012631353.1 or WP_015930215.1

17. L-glutamate 5-semialdehyde dehydratase (spontaneous)
   L-Glutamate 5-semialdehyde -> 1-Pyrroline-5-carboxylate + H+ + H2O  (cytosol)
   Genes: none (spontaneous)

18. 1-pyrroline-5-carboxylate dehydrogenase, EC 1.5.1.12
   1-Pyrroline-5-carboxylate + 2 H2O + NAD+ -> L-Glutamate + H+ + NADH  (cytosol)
   Genes: WP_015928132.1

19. Glutamate 5-kinase, EC 2.7.2.11
   ATP + L-Glutamate -> ADP + L-Glutamate 5-phosphate  (cytosol)
   Genes: WP_015931226.1

20. Glutamate-5-semialdehyde dehydrogenase, EC 1.2.1.41
   L-Glutamate 5-phosphate + H+ + NADPH -> L-Glutamate 5-semialdehyde + NADP+ + Phosphate  (cytosol)
   Genes: WP_015931227.1

21. 2-keto-4-methylthiobutyrate transamination, EC 2.6.1.5, 2.6.1.57
   L-Glutamate + 2-keto-4-methylthiobutyrate -> 2-Oxoglutarate + L-Methionine  (cytosol)
   Genes: WP_015927154.1

22. Putrescine Transaminase, EC 2.6.1.82
   2-Oxoglutarate + Putrescine -> 4-Aminobutanal + L-Glutamate  (cytosol)

23. Aminobutyraldehyde dehydrogenase, EC 1.2.1.3
   4-Aminobutanal + H2O + NAD+ -> 4-Aminobutanoate + 2 H+ + NADH  (cytosol)
   Genes: WP_015933116.1

24. Pyrroline-5-carboxylate reductase, EC 1.5.1.2
   1-Pyrroline-5-carboxylate + 2 H+ + NADPH -> NADP+ + L-Proline  (cytosol)
   Genes: WP_012631112.1 or WP_012631205.1 or WP_015928057.1

25. Proline dehydrogenase, EC 1.5.99.8
   FAD + L-Proline -> 1-Pyrroline-5-carboxylate + FADH2 + H+  (cytosol)
   Genes: WP_015928132.1

26. Pyrroline-5-carboxylate reductase(nadh), EC 1.5.99.8
   1-Pyrroline-5-carboxylate + 2 H+ + NADH -> NAD+ + L-Proline  (cytosol)
   Genes: WP_012631112.1

27. Succinylglutamic semialdehyde dehydrogenase, EC 1.2.1.71
   H2O + NAD+ + N2-Succinyl-L-glutamate 5-semialdehyde -> 2 H+ + NADH + N2-Succinyl-L-glutamate  (cytosol)
   Genes: WP_015929946.1

28. Succinylglutamate desuccinylase, EC 3.5.1.96
   H2O + N2-Succinyl-L-glutamate -> L-Glutamate + Succinate  (cytosol)

29. Ornithine cyclodeaminase, EC 4.3.1.12
   Ornithine -> Ammonium + L-Proline  (cytosol)
   Genes: WP_012631053.1 or WP_015927917.1 or WP_015929727.1 or WP_015933257.1

30. Ornithine Decarboxylase, EC 4.1.1.17
   H+ + Ornithine -> CO2 + Putrescine  (cytosol)
   Genes: WP_015927042.1 or WP_015928333.1

31. Spermidine synthase, EC 2.5.1.16
   S-Adenosylmethioninamine + Putrescine -> 5-Methylthioadenosine + H+ + Spermidine  (cytosol)
   Genes: WP_050783432.1

32. 5  methylthioadenosine phosphorylase, EC 2.4.2.28
   5-Methylthioadenosine + Phosphate -> Adenine + 5-Methylthio-5-deoxy-D-ribose 1-phosphate  (cytosol)
   Genes: WP_015933824.1

33. 5-methylthioribose-1-phosphate isomerase, EC 5.3.1.23
   5-Methylthio-5-deoxy-D-ribose 1-phosphate <-> 5-Methylthio-5-deoxy-D-ribulose 1-phosphate  (cytosol)
   Genes: WP_015933033.1

34. 5-Methylthio-5-deoxy-D-ribulose 1-phosphate dehydratase, EC 4.2.1.109
   5-Methylthio-5-deoxy-D-ribulose 1-phosphate -> H2O + 2,3-diketo-5-methylthio-1-phosphopentane  (cytosol)

35. 2,3-diketo-5-methylthio-1-phosphopentane degradation reaction
   3 H2O + 2 NAD+ + 2,3-diketo-5-methylthio-1-phosphopentane -> Formate + 4 H+ + 2 NADH + Phosphate + 2-keto-4-methylthiobutyrate  (cytosol)

36. Glutathionylspermidine synthetase, EC 6.3.1.8, 6.3.1.9
   ATP + Reduced glutathione + Spermidine -> ADP + Glutathionylspermidine + H+ + Phosphate  (cytosol)
   Genes: WP_015932012.1

37. Glutathionylspermidine amidase, EC 3.5.1.-, 3.5.1.78
   Glutathionylspermidine + H2O -> Reduced glutathione + Spermidine  (cytosol)
   Genes: WP_015932012.1

38. Adenosylmethionine decarboxylase, EC 4.1.1.50
   S-Adenosyl-L-methionine + H+ -> S-Adenosylmethioninamine + CO2  (cytosol)

39. Aminopeptidase (pro-gly)
   H2O + L-Prolinylglycine -> Glycine + L-Proline  (cytosol)
   Genes: WP_015931926.1 or WP_015932261.1 or WP_015933109.1

40. Carbamoyl-phosphate synthase (glutamine-hydrolysing), EC 6.3.5.5
   2 ATP + L-Glutamine + H2O + Bicarbonate -> 2 ADP + Carbamoyl phosphate + L-Glutamate + 2 H+ + Phosphate  (cytosol)
   Genes: WP_015931032.1 or (WP_015928742.1 and WP_015931032.1) or (WP_015930933.1 and WP_015931032.1)

41. Succinate-semialdehyde dehydrogenase (NAD), EC 1.2.1.24
   H2O + NAD+ + Succinic semialdehyde -> 2 H+ + NADH + Succinate  (cytosol)
   Genes: WP_015931948.1 or WP_085984992.1

42. Succinate-semialdehyde dehydrogenase (NADP), EC 1.2.1.79
   H2O + NADP+ + Succinic semialdehyde -> 2 H+ + NADPH + Succinate  (cytosol)
   Genes: WP_015930510.1 or WP_085984992.1

Genes: WP_015933116.1, WP_015928079.1, WP_015928397.1, WP_012631353.1, WP_015930215.1, WP_015933752.1, WP_015931791.1, WP_015931926.1, WP_015932261.1, WP_015933109.1, WP_015933598.1, WP_015933681.1, WP_012631286.1, WP_015931032.1, WP_015928742.1, WP_015930933.1, WP_015931227.1, WP_015931949.1, WP_015931226.1, WP_015932012.1, WP_015933960.1, WP_015933824.1, WP_015933033.1, WP_015933751.1, WP_012631053.1, WP_015927917.1, WP_015929727.1, WP_015933257.1, WP_015927042.1, WP_015928333.1, WP_015928132.1, WP_012631112.1, WP_012631205.1, WP_015928057.1, WP_015929946.1, WP_050783432.1, WP_015931948.1, WP_085984992.1, WP_015930510.1, WP_015927154.1

Subsystem: Arginine and proline metabolism